DTTP biosynthesis in Sordaria macrospora k-hell

Class: Pyrimidine metabolism. Proteins placed by automatic annotation (unreviewed entries).

Member: thymidylate synthase (EC 2.1.1.45). Genes: SMAC_05698 (F7W5F1)
  dUMP + (6R)-5,10-methylene-5,6,7,8-tetrahydrofolate = 7,8-dihydrofolate + dTMP [RHEA:12104]
